Path2Models BMID000000141273: Pantothenate and CoA biosynthesis
Organism: Brucella microti (strain CCM 4915)
25 reactions and 32 genes.
The model assigns no subsystems; reactions are grouped by the KEGG pathway of their KEGG reaction, so a group may be only a fragment of its pathway. Arrows are two-way because the pipeline did not curate directions.

reaction | equation | compartment | EC | gene rule | PMID
MNXR392_i: pyruvate:pyruvate acetaldehydetransferase (decarboxylating) | H(+) + 2 pyruvate <-> CO(2) + 2-acetyllactate | intracellular | 2.2.1.6, 4.1.3.18 | BMI_I1399 or BMI_I1400 or BMI_II939 or MetaCyc_GJUE_1395_MONOMER or MetaCyc_GJUE_1396_MONOMER or MetaCyc_GJUE_3141_MONOMER | -
MNXR3145_i: 2,3-Dihydroxy-3-methylbutanoate:NADP+ oxidoreductase (isomerizing) | H(+) + 2-acetyllactate + NADPH <-> NADP(+) + 2,3-dihydroxy-3-methylbutanoate | intracellular | 1.1.1.86 | BMI_I1390 or MetaCyc_GJUE_1386_MONOMER | -
MNXR1535_i: 2,3-Dihydroxy-3-methylbutanoate hydro-lyase | 2,3-dihydroxy-3-methylbutanoate <-> H2O + 3-methyl-2-oxobutanoate | intracellular | 4.2.1.9 | BMI_I102 or BMI_II934 or MetaCyc_GJUE_3136_MONOMER or MetaCyc_GJUE_102_MONOMER | -
MNXR32586_i: L-Valine:2-oxoglutarate aminotransferase | 3-methyl-2-oxobutanoate + L-glutamate <-> L-valine zwitterion + 2-oxoglutarate | intracellular | 2.6.1.42, 2.6.1.6 | BMI_II664 | -
MNXR3626_i: 5,10-Methylenetetrahydrofolate:3-methyl-2-oxobutanoate hydroxymethyltransferase | (6R)-5,10-methylenetetrahydrofolate + H2O + 3-methyl-2-oxobutanoate <-> (6S)-5,6,7,8-tetrahydrofolate + 2-dehydropantoate | intracellular | 2.1.2.11 | BMI_I336 or MetaCyc_GJUE_336_MONOMER | -
MNXR1788_i: (R)-Pantoate:NADP+ 2-oxidoreductase | H(+) + NADPH + 2-dehydropantoate <-> NADP(+) + (R)-pantoate | intracellular | 1.1.1.169 | - | -
MNXR1810_i: 5,6-Dihydrouracil:NADP+ oxidoreductase | H(+) + uracil + NADPH <-> NADP(+) + 5,6-dihydrouracil | intracellular | 1.3.1.1, 1.3.1.2 | MetaCyc_GJUE_288_MONOMER | -
MNXR1580_i: 5,6-Dihydrouracil amidohydrolase | H2O + 5,6-dihydrouracil <-> H(+) + N-carbamoyl-beta-alaninate | intracellular | 3.5.2.2 | BMI_I284 or MetaCyc_GJUE_284_MONOMER | -
MNXR5290_i: N-Carbamoyl-beta-alanine amidohydrolase | 2 H(+) + H2O + N-carbamoyl-beta-alaninate <-> CO(2) + beta-alanine zwitterion + NH4(+) | intracellular | 3.5.1.6 | BMI_I285 | -
MNXR4088_i: (R)-Pantoate:beta-alanine ligase (AMP-forming) | H(+) + diphosphate(3-) + AMP + (R)-pantothenate <-> beta-alanine zwitterion + ATP + (R)-pantoate | intracellular | 6.3.2.1 | BMI_I335 or MetaCyc_GJUE_335_MONOMER | -
MNXR855_i: L-aspartate 1-carboxy-lyase (beta-alanine-forming) | H(+) + L-aspartate(1-) <-> CO(2) + beta-alanine zwitterion | intracellular | 4.1.1.11, 4.1.1.15 | BMI_II334 | -
MNXR6078_i: Pantothenate amidohydrolase | H2O + (R)-pantothenate <-> beta-alanine zwitterion + (R)-pantoate | intracellular | 3.5.1.22 | BMI_I335 | -
MNXR9115_i: (R)-4-phosphopantoate:beta-alanine ligase (AMP-forming) | H(+) + diphosphate(3-) + AMP + (R)-4'-phosphopantothenate <-> beta-alanine zwitterion + (R)-4-phosphonatopantoate + ATP | intracellular | 6.3.2.36 | MetaCyc_GJUE_3266_MONOMER | -
MNXR4382_i: N-[(R)-4'-Phosphopantothenoyl]-L-cysteine carboxy-lyase | H(+) + N-[(R)-4-phosphonatopantothenoyl]-L-cysteinate <-> CO(2) + D-pantetheine 4'-phosphate | intracellular | 4.1.1.36 | BMI_II1064 or MetaCyc_GJUE_3266_MONOMER | -
MNXR5843_i: ATP:pantothenate 4'-phosphotransferase | H(+) + D-pantetheine 4'-phosphate + ADP <-> pantetheine + ATP | intracellular | 2.7.1.33, 2.7.1.34 | BMI_I2109 | -
MNXR4514_i: ATP:pantetheine-4'-phosphate adenylyltransferase | H(+) + ATP + D-pantetheine 4'-phosphate <-> diphosphate(3-) + 3'-dephospho-CoA(2-) | intracellular | 2.7.7.3 | BMI_I1107 or MetaCyc_GJUE_1104_MONOMER | -
MNXR1772_i: ATP:dephospho-CoA 3'-phosphotransferase | H(+) + CoA + ADP <-> ATP + 3'-dephospho-CoA(2-) | intracellular | 2.7.1.24 | BMI_I2092 or MetaCyc_GJUE_2088_MONOMER | -
MNXR1773_i: Dephospho-CoA nucleotidohydrolase | H2O + 3'-dephospho-CoA(2-) <-> 2 H(+) + AMP + D-pantetheine 4'-phosphate | intracellular | 3.6.1.9 | BMI_I1107 | -
MNXR35616_i: [Acyl-carrier-protein] 4'-pantetheine-phosphohydrolase | H2O + holo-[acyl-carrier protein] <-> apo-[acyl-carrier protein] + D-pantetheine 4'-phosphate | intracellular | 3.1.4.14 | - | -
MNXR35618_i: CoA:apo-[acyl-carrier-protein] pantetheinephosphotransferase | CoA + apo-[acyl-carrier protein] <-> adenosine 3',5'-bisphosphate + holo-[acyl-carrier protein] | intracellular | 2.7.8.-, 2.7.8.7 | BMI_I658 or MetaCyc_GJUE_656_MONOMER | -
MNXR4401_i: (R)-4'-Phosphopantothenate:L-cysteine ligase | H(+) + diphosphate(3-) + AMP + N-[(R)-4-phosphonatopantothenoyl]-L-cysteinate <-> ATP + (R)-4'-phosphopantothenate + L-cysteine zwitterion | intracellular | 6.3.2.5 | BMI_II1064 | -
MNXR4400_i: (R)-4'-Phosphopantothenate:L-cysteine ligase | (R)-4'-phosphopantothenate + L-cysteine zwitterion + CTP(3-) <-> H(+) + diphosphate(3-) + CMP + N-[(R)-4-phosphonatopantothenoyl]-L-cysteinate | intracellular | 6.3.2.5 | BMI_II1064 or MetaCyc_GJUE_3266_MONOMER | -
MNXR15661_i: ATP:pantothenate 4'-phosphotransferase | H(+) + N-[(R)-4-phosphonatopantothenoyl]-L-cysteinate + ADP <-> ATP + N-[(R)-pantothenoyl]-L-cysteinate | intracellular | 2.7.1.33 | BMI_I2109 | -
MNXR4362_i: ATP:pantothenate 4'-phosphotransferase | H(+) + (R)-4'-phosphopantothenate + ADP <-> ATP + (R)-pantothenate | intracellular | 2.7.1.33 | BMI_I2109 or MetaCyc_GJUE_2105_MONOMER | -
MNXR5810_i: 5,6-Dihydrouracil:NAD+ oxidoreductase | H(+) + NADH(2-) + uracil <-> 5,6-dihydrouracil + NAD(+) | intracellular | 1.3.1.1 | MetaCyc_GJUE_288_MONOMER | -

Genes: BMI_I284, MetaCyc_GJUE_284_MONOMER, BMI_I285, BMI_II664, BMI_I102, BMI_II934, MetaCyc_GJUE_3136_MONOMER, MetaCyc_GJUE_102_MONOMER, BMI_I1399, BMI_I1400, BMI_II939, MetaCyc_GJUE_1395_MONOMER, MetaCyc_GJUE_1396_MONOMER, MetaCyc_GJUE_3141_MONOMER, BMI_I335, MetaCyc_GJUE_335_MONOMER, BMI_II334, BMI_I2092, MetaCyc_GJUE_2088_MONOMER, BMI_I658, MetaCyc_GJUE_656_MONOMER, BMI_I2109, BMI_II1064, MetaCyc_GJUE_3266_MONOMER, MetaCyc_GJUE_2105_MONOMER, BMI_I336, MetaCyc_GJUE_336_MONOMER, BMI_I1390, MetaCyc_GJUE_1386_MONOMER, BMI_I1107, MetaCyc_GJUE_1104_MONOMER, MetaCyc_GJUE_288_MONOMER